Organism: Sedimentitalea nanhaiensis. Proteins placed by automatic annotation (unreviewed entries).

Other members. Genes: efp (SAMN05216236_109102, A0A1I7BD33)

Pathway: polypeptide chain elongation (protein biosynthesis) in Sedimentitalea nanhaiensis.
